Cobalamin transport and metabolism - Bradyrhizobium symbiodeficiens
KEGG pathway bsym04980
Organism: Bradyrhizobium symbiodeficiens (Prokaryotes > Bacteria > Alphaproteobacteria > Bradyrhizobium)
The steps and any description are KEGG's general ones. This genome's genes are matched to them by orthology.
Class: Organismal Systems > Digestive system

Interactions and regulation (reference wiring, genes placed by orthology):
- CIT39_01145 [MMAB] activates Cob(II)alamin by binding.
- Cobamide coenzyme activates scpA.
- Cobamide coenzyme binds meaB.
- meaB binds scpA.

Genes:
- CIT39_01145: cob(I)yrinic acid a,c-diamide adenosyltransferase [K00798; EC 2.5.1.17]
- meaB (CIT39_08860): methylmalonyl Co-A mutase-associated GTPase MeaB [K07588; EC 3.6.5.-]
- scpA (CIT39_08890): methylmalonyl-CoA mutase [K01847; EC 5.4.99.2]
- metH (CIT39_26990): methionine synthase [K00548; EC 2.1.1.13]
